matairesinol biosynthesis

Organism: Amborella trichopoda
Source: AmborellaCyc enzyme list, placed on PMN pathways by enzyme name (computationally predicted pathway/genome database)

Steps:
1. 2 coniferyl alcohol + hydrogen peroxide => 2 coniferyl alcohol radical + 2 H2O (EC 1.11.1.7; RXN-17352)
   no enzyme is linked to this step in the database
2. 4 coniferyl alcohol + dioxygen => 4 coniferyl alcohol radical + 2 H2O (EC 1.10.3.2; RXN-17351)
   no enzyme is linked to this step in the database
3. 2 coniferyl alcohol radical => (+)-pinoresinol (EC 1.10.3.-; RXN-8677)
   enzyme: (+)-pinoresinol-forming dirigent protein, encoded by V1.0_SCAFFOLD00004.219, V1.0_SCAFFOLD00004.220
   follows step 1
4. H+ + (+)-pinoresinol + NADPH => (+)-lariciresinol + NADP+ (EC 1.23.1.1; RXN-8678)
   enzyme: (+)-pinoresinol reductase, encoded by V1.0_SCAFFOLD00048.122, V1.0_SCAFFOLD00048.123, V1.0_SCAFFOLD00048.124, V1.0_SCAFFOLD00048.125, V1.0_SCAFFOLD00048.121, V1.0_SCAFFOLD00023.61
5. (+)-lariciresinol + NADPH + H+ => (-)-secoisolariciresinol + NADP+ (EC 1.23.1.2; RXN-8679)
   enzyme: (+)-lariciresinol reductase, encoded by V1.0_SCAFFOLD00048.122, V1.0_SCAFFOLD00048.123, V1.0_SCAFFOLD00048.124, V1.0_SCAFFOLD00048.125, V1.0_SCAFFOLD00048.121, V1.0_SCAFFOLD00023.61
6. (-)-secoisolariciresinol + NAD+ => H+ + (3R,4R)-3,4-bis(4-hydroxy-3-methoxybenzyl)tetrahydro-2-furanol + NADH (EC 1.1.1; RXN-8680)
   enzyme: (-)-secoisolariciresinol dehydrogenase, encoded by V1.0_SCAFFOLD00016.75
7. (3R,4R)-3,4-bis(4-hydroxy-3-methoxybenzyl)tetrahydro-2-furanol + NAD+ => H+ + (-)-matairesinol + NADH (EC 1.1.1.-; RXN-8681)
   enzyme: (-)-lactol dehydrogenase, encoded by V1.0_SCAFFOLD00016.75
8. 2 coniferyl alcohol radical => (-)-pinoresinol (RXN-17353)
   no enzyme is linked to this step in the database
   follows step 2, 1
9. (-)-pinoresinol + NADPH + H+ => (-)-lariciresinol + NADP+ (EC 1.23.1.3; RXN-8683)
   enzyme: (+)-pinoresinol reductase, encoded by V1.0_SCAFFOLD00048.122, V1.0_SCAFFOLD00048.123, V1.0_SCAFFOLD00048.124, V1.0_SCAFFOLD00048.125, V1.0_SCAFFOLD00048.121, V1.0_SCAFFOLD00023.61
10. (-)-lariciresinol + NADPH + H+ => (+)-secoisolariciresinol + NADP+ (EC 1.23.1.4; RXN-8684)
   enzyme: (+)-lariciresinol reductase, encoded by V1.0_SCAFFOLD00048.122, V1.0_SCAFFOLD00048.123, V1.0_SCAFFOLD00048.124, V1.0_SCAFFOLD00048.125, V1.0_SCAFFOLD00048.121, V1.0_SCAFFOLD00023.61

Genes (9): V1.0_SCAFFOLD00004.219, V1.0_SCAFFOLD00004.220, V1.0_SCAFFOLD00048.122, V1.0_SCAFFOLD00048.123, V1.0_SCAFFOLD00048.124, V1.0_SCAFFOLD00048.125, V1.0_SCAFFOLD00048.121, V1.0_SCAFFOLD00023.61, V1.0_SCAFFOLD00016.75

Identifier: PWY-5466
Pathway class: Lignan Biosynthesis
Linked pathways: (+)-pinoresinol -> sesamin biosynthesis; coniferyl alcohol -> phenylpropanoid biosynthesis
Evidence in the reference record: computational

Summary (from the reference record of this pathway):
General background: Lignans are a group of dimeric and/or oligomeric plant natural compounds of phenylpropanoid origin. They represent a structurally highly diverse compound class that is characterized by a 8,8'-linkage found in the C6-C3 dimers of coniferyl alcohol or other cinnamoyl alcohols although other interunit linkages (e.g. 8-5', 8-O-4) may also occur. Lignans and lignins are biosynthesized in two major branches which descend from the phenylpropanoid pathway. During the conquest of land this pathway has been substantially advanced with consequences for derivative biosyntheses such as for lignins/lignans, hydrolyzable and condensed tannins and flavonoids. Lignans are widespread among the plant kingdom but have not been found in aquatic plants such as algae indicating their crucial contribution to adaptation and fitness of terrestrial plants [PMID 11423139]. The structural biopolymers lignins and lignans accomplish different tasks in plants, lignins are involved in structural support and lignans have been attributed to protection and defense as their primary physiological functions. Taken together lignins and lignans count for about 30% of carbon in vascular plants. Beside their recognized functions as defense compounds in plants some lignans have attracted the attention of scientists because of their application in medicine and human health. Lignans possess most effective health protective and curative properties and have been employed as antioxidants [PMID 14995053], anti-carcinogenic agents [PMID 10800470] [PMID 16311631] and phytoestrogens [PMID 15377220]. Lignans can be subdivided into several structural subfamilies. The matairesinol pathway is an excellent example for a pathway that not only contains several types of lignans but also gives rise to other lignan subfamilies. (+)-pinoresinol (a furofuran) is sequentially converted to (+)-lariciresinol (a benzylaryltetrahydrofuran), (-)-secoisolariciresinol (a dibenzylbutane) and (-)-matairesinol (a dibenzylbutyrolactone) which is an intermediate in the biosynthetic route towards podophyllotoxin (an aryltetrahydronaphthalene) (compare 6-methoxypodophyllotoxin biosynthesis). About the pathway: Most lignans are optically active which results from the stereo-specific linkage that builds the various dimers. The unique protein that mediates the regio- and stereospecificity of bimolecular phenoxy radical coupling to generate oligomeric lignans and polymeric lignins has been identified and characterized [PMID 8994027]. It could be demonstrated that this protein forms a multigene family in plants [PMID 12359517] which are not limited to the formation of lignans but has been found to be involved in other biosyntheses of various phenolics employing corresponding radicals. The protein named 'dirigent protein' (DP) does not express any catalytic activity and serves only to bind and orientate the coniferyl alcohol-derived free radicals [PMID 10859176] [PMID 16023845]. The first step of the biosynthesis therefore includes two proteins, one enzyme which may be a unspecific oxidase and/or laccase and the dirigent protein mediating the radical-radical coupling with two coniferyl alcohol radical substrates [PMID 12135368] [PMID 14992596]. Two distinct enzyme classes of (+)-pinoresinol/(+)-lariciresinol reductase (PLR) have been identified that catalyze the second step in the matairesinol biosynthesis. Those enzymes are bifunctional and catalyze the enantioselective reduction of (+)-pinoresinol and (+)-lariciresinol towards (-)-secoisolaricinol as discovered in Forsythia [PMID 8910615] - left branch of the pathway- or engenders the formation of the opposite enantiomer (+)-secoisolariciresinol from (-)-pinoresinol and (-)-lariciresinol intermediates as demonstrated in western red cedar [PMID 9872995] - right branch of the pathway. Those enantiospecific enzymes have also been found in different species of the same genus [PMID 15949826]. Another bifunctional enzyme, i.e. (-)-secoisolariciresinol dehydrogenase (SDH) affords the formation of (-)-matairesinol [PMID 2037574] via the stable intermediate (-)-lactol [PMID 11278426]. The reaction mechanism was investigated in detail by means of the crystallized protein and it was shown that a catalytic triad with a strictly conserved tyrosine residue [PMID 15653677] was essential for catalytic activity [PMID 16493463].
